Chorismate biosynthesis in Microvirga brassicacearum

Class: Metabolic intermediate biosynthesis. Proteins placed by automatic annotation (unreviewed entries).

Sub-pathway: chorismate from D-erythrose 4-phosphate and phosphoenolpyruvate
Step 2 of 7: 3-dehydroquinate synthase (EC 4.2.3.4). Genes: aroB (FEZ63_19585, A0A5N3P689)
  7-phospho-2-dehydro-3-deoxy-D-arabino-heptonate = 3-dehydroquinate + phosphate [RHEA:21968]
Step 3 of 7: 3-dehydroquinate dehydratase (EC 4.2.1.10). Genes: aroQ (FEZ63_15865, A0A5N3P8D1), aroQ (FEZ63_01170, A0A5N3PIG9)
  3-dehydroquinate = 3-dehydroshikimate + H2O [RHEA:21096]
Step 4 of 7: shikimate dehydrogenase (NADP(+)) (EC 1.1.1.25). Genes: aroE (FEZ63_15860, A0A5N3P867), aroE (FEZ63_07175, A0A5N3PE98)
  shikimate + NADP(+) = 3-dehydroshikimate + NADPH + H(+) [RHEA:17737]
Step 5 of 7: shikimate kinase (EC 2.7.1.71). Genes: aroK (FEZ63_19580, A0A5N3P6G0)
  shikimate + ATP = 3-phosphoshikimate + ADP + H(+) [RHEA:13121]
Step 6 of 7: 3-phosphoshikimate 1-carboxyvinyltransferase (EC 2.5.1.19). Genes: aroA (FEZ63_09655, A0A5N3PCS4)
  3-phosphoshikimate + phosphoenolpyruvate = 5-O-(1-carboxyvinyl)-3-phosphoshikimate + phosphate [RHEA:21256]
Step 7 of 7: chorismate synthase (EC 4.2.3.5). Genes: aroC (FEZ63_14760, A0A5N3P9A2)
  5-O-(1-carboxyvinyl)-3-phosphoshikimate = chorismate + phosphate [RHEA:21020]
